Propanoate metabolism - Companilactobacillus crustorum
KEGG pathway lct00640
Organism: Companilactobacillus crustorum (Prokaryotes > Bacteria > Bacilli > Companilactobacillus)
The steps and any description are KEGG's general ones. This genome's genes are matched to them by orthology.
Class: Metabolism > Carbohydrate metabolism

Reactions:
* Propanoyl phosphate <=> Propanoyl-CoA. Propanoyl-CoA + Orthophosphate <=> Propanoyl phosphate + CoA (R00921, EC 2.3.1.8). Catalysed by phosphate acetyltransferase: BI355_0624.
* Enzyme N6-(dihydrolipoyl)lysine => Enzyme N6-(lipoyl)lysine. Enzyme N6-(dihydrolipoyl)lysine + NAD+ <=> Enzyme N6-(lipoyl)lysine + NADH + H+ (R07618, EC 1.8.1.4). Catalysed by dihydrolipoyl dehydrogenase: BI355_1263.
* Propanoate <=> Propanoyl-CoA. Acetyl-CoA + Propanoate <=> Acetate + Propanoyl-CoA (R00928, EC 2.8.3.1). Catalysed by propionate CoA-transferase: BI355_0107.
* Propanoate <=> Propanoyl phosphate. ATP + Propanoate <=> ADP + Propanoyl phosphate (R01353, EC 2.7.2.1). Catalysed by acetate kinase: BI355_0032, BI355_0046, BI355_0649.
* 2-Hydroxybutanoic acid <=> 2-Oxobutanoate. 2-Hydroxybutanoic acid + NAD+ <=> 2-Oxobutanoate + NADH + H+ (R01000, EC 1.1.1.27). Catalysed by L-lactate dehydrogenase: BI355_0223, BI355_0380.
* (S)-Lactaldehyde <=> Methylglyoxal. (S)-Lactaldehyde + NADP+ <=> Methylglyoxal + NADPH + H+ (R02260, EC 1.1.1.283). Catalysed by methylglyoxal/glyoxal reductase: BI355_0457.
* (S)-Lactate <=> Lactoyl-CoA. Lactoyl-CoA + Propanoate <=> (S)-Lactate + Propanoyl-CoA (R01449, EC 2.8.3.1). Catalysed by propionate CoA-transferase: BI355_0107.
